pyridoxal 5'-phosphate salvage I

Organism: Zea mays Ki11
Source: MaizeGDB_E2P2_Ki11 E2P2 pathway table (computationally predicted pathway/genome database)

Reactions in order:
1. H+ + NADPH + pyridoxal <=> NADP+ + pyridoxine (EC 1.1.1.65; PYRIDOXINE-4-DEHYDROGENASE-RXN)
   enzyme: pyridoxine 4-dehydrogenase, encoded by Zm00030ab077470, Zm00030ab096170, Zm00030ab117660, Zm00030ab221430
2. ATP + pyridoxine => H+ + ADP + pyridoxine 5'-phosphate (EC 2.7.1.35; PNKIN-RXN)
   enzyme: pyridoxal kinase, encoded by Zm00030ab135720
3. dioxygen + pyridoxine 5'-phosphate => hydrogen peroxide + pyridoxal 5'-phosphate (EC 1.4.3.5; PNPOXI-RXN)
   enzyme: pyridoxal 5'-phosphate synthase, encoded by Zm00030ab001380, Zm00030ab027820
4. ATP + pyridoxamine => H+ + ADP + pyridoxamine 5'-phosphate (EC 2.7.1.35; PYRAMKIN-RXN)
   no enzyme is linked to this step in the database
5. dioxygen + H2O + pyridoxamine 5'-phosphate => ammonium + hydrogen peroxide + pyridoxal 5'-phosphate (EC 1.4.3.5; PMPOXI-RXN)
   no enzyme is linked to this step in the database
6. pyridoxal + ATP => pyridoxal 5'-phosphate + H+ + ADP (EC 2.7.1.35; PYRIDOXKIN-RXN)
   no enzyme is linked to this step in the database

Genes (7): Zm00030ab077470, Zm00030ab096170, Zm00030ab117660, Zm00030ab221430, Zm00030ab135720, Zm00030ab001380, Zm00030ab027820

Identifier: PLPSAL-PWY
Synonyms: vitamin B6 salvage I
Pathway class: Vitamin B6 Biosynthesis
Evidence in the reference record: experimental

Summary (from the reference record of this pathway):
General background: Vitamin B6 (VB6) exists in various forms such as the vitamers pyridoxal, pyridoxine and pyridoxamine from which the corresponding phosphorylated derivatives are formed. The active form of vitamin B6, i.e. pyridoxal 5'-phosphate (PLP) is metabolized via two pathways, the de novo biosynthetic pathway and the salvage pathway (this pathway) [PMID 16157873] [PMID 17512961]. VB6 is of essential importance for the survival of any organism as it acts as coenzyme for many enzymes (e.g. transaminases, decarboxylases, dehydratases, racemases) involved in the metabolism of amino acids [PMID 2192609]. In addition, VB6 has been shown to possess a perceived anti-oxidative property which biological significance however remains to be determined [PMID 10687384]. Animals do not have the metabolic ability to biosynthesize VB6 and have to intake the vitamin in their diet. It has been a subject of research to evaluate the evolution of the biosynthesis of vitamin B6 and derivatives in eubacteria, archaebacteria, and eukaryotes indicating the dynamic nature of this pathway, retention of enzymes/reactions involved in the interconversion of a range of vitamers [PMID 10024608] and the resulting differentiation of heterotrophy among the various species [PMID 15483325]. About the pathway: The pyridoxal 5'-phosphate salvage pathway comprises two main reactions catalyzed by pyridoxal kinase (PK) and pyridoxine 5'-phosphate oxidase (PPOX). The former enzyme catalyzes the transfer of a phosphate group from ATP to the 5-hydroxyl group of the B6 vitamers pyridoxal, pyridoxine and pyridoxamine, hence creating either the final pyridoxal 5'-phosphate (PLP) or the phosphorylated intermediates of pyridoxine and pyridoxamine. The enzyme has been isolated from and partially characterized in Arabidopsis thaliana being shown a close similarity to the structure of the mammalian counterpart enzyme [PMID 12244454]. In addition, pyridoxal kinase from Arabidopsis also was shown to contribute to the regulation of Na(+) and K(+) homeostasis [PMID 11910005] and root hair development in Arabidopsis [PMID 12068103]. The 5'-phosphorylated intermediates of pyridoxine and pyridoxamine are substrates for the bifunctional pyridoxine (pyridoxamine) 5'-phosphate oxidase (PPOX) catalyzing their oxidative conversion to pyridoxal 5'-phosphate (PLP). Two isoforms of this enzyme had been partially purified and characterized from wheat expressing different preferences for either pyridoxine 5'- phosphate alone or for both pyridoxine and pyridoxamine 5'-phosphate [PMID 7138019]. The gene encoding PPOX has also been cloned from Arabidopsis, recombinant expressed and partially characterized. In contrary to pyridoxal kinase (PK) predicted to be a cytosolic protein [PMID 12068103] the gene encoding pyridoxine (pyridoxamine) 5'-phosphate oxidase carries a N-terminal plastidial targeting signal [PMID 17224143].
